Organism: Mycolicibacterium brumae. Proteins placed by automatic annotation (unreviewed entries).

Sub-pathway: ppGpp from GTP
Step 1 of 2: GTP diphosphokinase (EC 2.7.6.5). Genes: CQY22_007145 (A0A2G5PCV3)
  GTP + ATP = guanosine 3'-diphosphate 5'-triphosphate + AMP [RHEA:22088]

Pathway: ppGpp biosynthesis (purine metabolism) in Mycolicibacterium brumae.
